GMP biosynthesis in Butyricicoccus porcorum

Class: Purine metabolism. Proteins placed by automatic annotation (unreviewed entries).

Sub-pathway: GMP from XMP (L-Gln route)
Step 1 of 1: GMP synthase (glutamine-hydrolyzing) (EC 6.3.5.2). Genes: guaA (CBW42_11060, A0A252F1N2)
  XMP + L-glutamine + ATP + H2O = GMP + L-glutamate + AMP + diphosphate + 2 H(+) [RHEA:11680]
